Menaquinone biosynthesis in Paraburkholderia monticola

Class: Quinol/quinone metabolism. Proteins placed by automatic annotation (unreviewed entries).

Sub-pathway: menaquinol from 1,4-dihydroxy-2-naphthoate
Step 2 of 2: demethylmenaquinone methyltransferase (EC 2.1.1.163); 2-methoxy-6-polyprenyl-1,4-benzoquinol methylase (EC 2.1.1.201). Genes: ubiE (CI15_02180, A0A149Q0N6)
  a 2-demethylmenaquinol + S-adenosyl-L-methionine = a menaquinol + S-adenosyl-L-homocysteine + H(+) [RHEA:42640]
  a 2-methoxy-6-(all-trans-polyprenyl)benzene-1,4-diol + S-adenosyl-L-methionine = a 5-methoxy-2-methyl-3-(all-trans-polyprenyl)benzene-1,4-diol + S-adenosyl-L-homocysteine + H(+) [RHEA:28286]
